MapMan bin: Cytoskeleton organisation > microtubular network > Kinesin microtubule-based motor protein activities > motor protein (Kinesin-4)
Species: Petunia axillaris
Database: MapMan bin assignment (PLAZA 5.0)
Identifier: 20.1.3.3
Parent bin: Cytoskeleton organisation > microtubular network > Kinesin microtubule-based motor protein activities

Genes assigned to this bin (3):
- Peaxi162Scf00800g00017
- Peaxi162Scf00454g00523
- Peaxi162Scf00121g00417
